D-ribose degradation in Mycobacterium hiberniae

Class: Carbohydrate metabolism. Proteins placed by automatic annotation (unreviewed entries).

Sub-pathway: D-ribose 5-phosphate from beta-D-ribopyranose
Step 2 of 2: ribokinase (EC 2.7.1.15). Genes: rbsK (MHIB_09320, A0A7I7WYE7)
  D-ribose + ATP = D-ribose 5-phosphate + ADP + H(+) [RHEA:13697]
